Streptomycin biosynthesis in Gibberella zeae (strain PH-1 / ATCC MYA-4620 / FGSC 9075 / NRRL 31084)
Subsystem of Path2Models BMID000000141470, a genome-scale metabolic model of Gibberella zeae (strain PH-1 / ATCC MYA-4620 / FGSC 9075 / NRRL 31084). It holds 6 reactions and 10 genes.
The model assigns no subsystems; reactions are grouped by the KEGG pathway of their KEGG reaction, so a group may be only a fragment of its pathway. Arrows are two-way because the pipeline did not curate directions.

- beta-D-glucose 6-phosphate(2-) <=> 1D-myo-inositol 3-phosphate(2-) in the intracellular. 1D-myo-inositol-3-phosphate lyase (isomerizing) (EC 5.5.1.4), encoded by FG09940_1.
- H2O + 1D-myo-inositol 3-phosphate(2-) <=> myo-inositol + phosphate in the intracellular. 1D-myo-Inositol 3-phosphate phosphohydrolase (EC 3.1.3.25), encoded by FG01967_1 or FG05701_1.
- H(+) + NADH(2-) + 2,4,6/3,5-pentahydroxycyclohexanone <=> myo-inositol + NAD(+) in the intracellular. myo-Inositol:NAD+ 2-oxidoreductase (EC 1.1.1.18), encoded by FG04702_1 or FG08414_1.
- H2O + dTDP-4-dehydro-6-deoxy-alpha-D-glucose <=> dTDP-alpha-D-glucose in the intracellular. dTDPglucose 4,6-hydro-lyase (EC 4.2.1.46), encoded by FG02355_1 or FG05467_1.
- H(+) + beta-D-glucose 6-phosphate(2-) + ADP <=> ATP + D-glucopyranose in the intracellular. ATP:D-glucose 6-phosphotransferase (EC 2.7.1.1, 2.7.1.2), encoded by FG00500_1 or FG08399_1.
- beta-D-glucose 6-phosphate(2-) <=> alpha-D-glucose 1-phosphate(2-) in the intracellular. alpha-D-Glucose 1-phosphate 1,6-phosphomutase (EC 5.4.2.2, 5.4.2.5), encoded by FG00387_1.

Genes: FG09940_1, FG01967_1, FG05701_1, FG04702_1, FG08414_1, FG02355_1, FG05467_1, FG00500_1, FG08399_1, FG00387_1